A KEGG organism pathway
Organism: Fictibacillus enclensis (Prokaryotes > Bacteria > Bacilli > Fictibacillus)
Derived from the reference map by orthology, which does not show that the pathway is active here.

Reactions
D-Glucose 1-phosphate => dTDP-glucose. dTTP + D-Glucose 1-phosphate <=> Diphosphate + dTDP-glucose (R02328, EC 2.7.7.24). Catalysed by glucose-1-phosphate thymidylyltransferase: QNH15_10115.
dTDP-glucose => dTDP-4-oxo-6-deoxy-D-glucose. dTDP-glucose <=> dTDP-4-oxo-6-deoxy-D-glucose + H2O (R06513, EC 4.2.1.46). Catalysed by dTDP-glucose 4,6-dehydratase: QNH15_10095.

Compounds on the reference map, across all species
D-Glucose 1-phosphate; dTDP-glucose; dTDP-4-amino-4,6-dideoxy-D-glucose; Acarbose; dTDP-4-oxo-6-deoxy-D-glucose; Validamycin A; 2-epi-5-epi-Valiolone; 2-epi-5-epi-Valiolone 7-phosphate; 5-epi-Valiolone 7-phosphate; 5-epi-Valiolone; 2-Keto-5-epi-valiolone; Valienone; Valienone 7-phosphate; Salbostatin; Cetoniacytone A; Validoxylamine A; alpha-D-Sedoheptulopyranose 7-phosphate; Acarbose 7IV-phosphate; 5-epi-Valiolol 7-phosphate; 1-epi-Valienol 7-phosphate; 1,7-Diphospho-1-epi-valienol; NDP-1-epi-valienol 7-phosphate; dTDP-acarviose-7-phosphate; 1-epi-Valienol 1-phosphate; NDP-1-epi-valienol; Salbostatin 6'-phosphate; Validamine 7-phosphate; Validone 7-phosphate; Validoxylamine A 7'-phosphate; 2-Amino-5-epi-valiolone; 2-Aminovalienone; Cetoniacytone B; Validamycin B; Valienol 1-phosphate; GDP-valienol; Valienol 7-phosphate

Name of this pathway: Acarbose and validamycin biosynthesis - Fictibacillus enclensis
KEGG pathway fec00525
Class: Metabolism > Biosynthesis of other secondary metabolites

Related pathways
Pentose phosphate pathway; Amino sugar and nucleotide sugar metabolism
